# Amino acid metabolism > biosynthesis > aspartate family > aspartate-derived amino acids > methionine > S-methylmethionine cycle > homocysteine S-methyltransferase

Organism: Miscanthus sinensis
Source: MapMan bin assignment (PLAZA 5.0)

Genes assigned to this bin (5):
Misin01G432800, Misin02G434900, Misin05G287800, Misin14G157500, MisinT089300

Identifier: 4.1.2.2.6.3.1
Parent bin: Amino acid metabolism > biosynthesis > aspartate family > aspartate-derived amino acids > methionine > S-methylmethionine cycle
